Organism: Avicennia marina
Source: MapMan bin assignment (PLAZA 5.0)

Subunit alpha (3):
MSTRG.14163, MSTRG.14836, MSTRG.6539

Subunit beta (3):
MSTRG.12004, MSTRG.24318, MSTRG.25587

MapMan bin: RNA biosynthesis > RNA polymerase II-dependent transcription > transcription initiation > TFIIe basal transcription factor heterodimer
Identifier: 15.3.3.3
Parent bin: RNA biosynthesis > RNA polymerase II-dependent transcription > transcription initiation
Child terms with annotated genes: RNA biosynthesis > RNA polymerase II-dependent transcription > transcription initiation > TFIIe basal transcription factor heterodimer > subunit alpha (3); RNA biosynthesis > RNA polymerase II-dependent transcription > transcription initiation > TFIIe basal transcription factor heterodimer > subunit beta (3)
